EMBL GEMs Saccharospirillum impatiens DSM 12546: Pyruvate metabolism
Organism: Saccharospirillum impatiens DSM 12546
10 reactions and 15 genes.
The model file names no subsystems; reactions are grouped by the subsystem or pathway that their identifiers have in BiGG, VMH, KEGG or MetaCyc, so a group may be only a fragment of its pathway.

1. Acetate kinase, EC 2.7.2.15
   Acetate + ATP <-> Acetyl phosphate + ADP  (cytosol)
   Genes: WP_028669700.1

2. Phosphotransacetylase, EC 2.3.1.8
   Acetyl-CoA + Phosphate <-> Acetyl phosphate + CoA  (cytosol)
   Genes: WP_037337538.1

3. Acetyl-CoA synthetase, EC 6.2.1.1
   Acetate + ATP + CoA -> Acetyl-CoA + AMP + Diphosphate  (cytosol)
   Genes: WP_028669259.1 or WP_028671375.1 or WP_037339158.1

4. Aldose reductase (acetol)
   Acetol + H+ + NADPH -> (S)-Propane-1,2-diol + NADP+  (cytosol)

5. (S)-Malate:(acceptor) oxidoreductase, EC 1.1.5.4
   FAD + L-Malate -> FADH2 + Oxaloacetate  (cytosol)
   Genes: WP_028671497.1

6. Oxaloacetate decarboxylase, EC 4.1.1.3
   H+ + Oxaloacetate -> CO2 + Pyruvate  (cytosol)
   Genes: WP_028670387.1 or WP_028670588.1 or (WP_028670135.1 and WP_028670136.1 and WP_028670137.1)

7. D-lactate dehydrogenase, EC 1.1.1.28
   D-Lactate + NAD+ <-> H+ + NADH + Pyruvate  (cytosol)
   Genes: WP_028669577.1

8. Pyruvate decarboxylase, EC 4.1.1.1
   H+ + Pyruvate -> Acetaldehyde + CO2  (cytosol)
   Genes: WP_037340998.1

9. Alcohol dehydrogenase  reverse rxn  acetaldehyde   ethanol, EC 1.1.1.71
   Acetaldehyde + H+ + NADH -> Ethanol + NAD+  (cytosol)
   Genes: WP_028671033.1

10. Alcohol dehydrogenase (ethanol), EC 1.1.1.71
   Ethanol + NAD+ <-> Acetaldehyde + H+ + NADH  (cytosol)
   Genes: WP_028670457.1 or WP_028671033.1

Genes: WP_028669700.1, WP_028669259.1, WP_028671375.1, WP_037339158.1, WP_028671033.1, WP_028670457.1, WP_028671497.1, WP_028669577.1, WP_028670387.1, WP_028670588.1, WP_028670135.1, WP_028670136.1, WP_028670137.1, WP_037337538.1, WP_037340998.1